# Starch and sucrose metabolism - Colossoma macropomum (tambaqui)
KEGG pathway cmao00500
Organism: Colossoma macropomum (tambaqui) (Eukaryotes > Animals > Fishes > Characiformes)
Projected from a reference pathway through KEGG orthologs, so not all of it need apply to this organism.
Class: Metabolism > Carbohydrate metabolism

[Glycogen biosynthesis, glucose-1P => glycogen/starch (module M00854, complete in this genome)]
(1) D-Glucose 1-phosphate => UDP-glucose. UTP + D-Glucose 1-phosphate <=> Diphosphate + UDP-glucose (R00289, EC 2.7.7.9). Catalysed by UTP--glucose-1-phosphate uridylyltransferase: ugp2a (118798010), ugp2b (118823260).
(2) UDP-glucose => Amylose. UDP-glucose + Amylose <=> UDP + Amylose (R00292, EC 2.4.1.11). Catalysed by glycogen synthase: gys2 (118812622), gys1 (118821267); glycogenin: gyg2 (118803058), gyg1a (118804789), gyg1b (118815859).
(3) From the substrate of step 1: D-Glucose 1-phosphate => ADP-glucose. Reaction R00948. No gene is listed for this step.
(4) ADP-glucose => Amylose. Reaction R02421. No gene is listed for this step.
(5) Amylose <=> Starch (R02110, EC 2.4.1.18). Catalysed by 1,4-alpha-glucan branching enzyme: gbe1b (118802988), gbe1a (118824890).

[Glycogen degradation, glycogen => glucose-6P (module M00855, complete in this genome)]
(1) Starch => D-Glucose 1-phosphate. Starch + Orthophosphate <=> Amylose + D-Glucose 1-phosphate (R02111, EC 2.4.1.1). Catalysed by glycogen phosphorylase: pygl (118810664), pygma (118819737), pygb (118824211), pygmb (118825723); glycogen debranching enzyme: agla (118804701), 118822010.
(2) D-Glucose 1-phosphate <=> D-Glucose 6-phosphate (R08639, EC 5.4.2.2). Catalysed by phosphoglucomutase: pgm1 (118807973), 118826497.

[Further reactions]
  D-Glucose => D-Glucose 6-phosphate. ATP + D-Glucose <=> ADP + D-Glucose 6-phosphate (R00299, EC 2.7.1.1, 2.7.1.2). Catalysed by hexokinase: hk1 (118810584), hkdc1 (118810585), hk2 (118826948); glucokinase: gck (118813216).
  D-Glucose 6-phosphate => D-Glucose. D-Glucose 6-phosphate + H2O <=> D-Glucose + Orthophosphate (R00303, EC 3.1.3.9). Catalysed by glucose-6-phosphatase: g6pca.2 (118809162), g6pca.1 (118809163), g6pc3 (118809805), g6pcb (118821809).
  alpha,alpha-Trehalose => D-Glucose. alpha,alpha-Trehalose + H2O <=> 2 D-Glucose (R00010, EC 3.2.1.28). Catalysed by alpha,alpha-trehalase: treh (118801342).
  D-Glucose 6-phosphate <=> D-Fructose 6-phosphate (R00771, EC 5.3.1.9). Catalysed by glucose-6-phosphate isomerase: gpia (118811628), gpib (118817912).
  D-Glucose 1-phosphate => alpha-D-Glucose 1,6-bisphosphate. 3-Phospho-D-glyceroyl phosphate + D-Glucose 1-phosphate <=> 3-Phospho-D-glycerate + alpha-D-Glucose 1,6-bisphosphate (R01660, EC 2.7.1.106). Catalysed by glucose-1,6-bisphosphate synthase: pgm2l1 (118802452).
  Cellobiose => D-Glucose. Cellobiose + H2O <=> 2 D-Glucose (R00306, EC 3.2.1.21). Catalysed by beta-glucosidase: gba3 (118826681).
  Cellodextrin => Cellobiose + D-Glucose. Cellodextrin + (n-2) H2O <=> (n-2) D-Glucose + Cellobiose (R02887, EC 3.2.1.21). Catalysed by beta-glucosidase: gba3.
  Starch => D-Glucose. Starch + H2O <=> D-Glucose + Starch (R01790, EC 3.2.1.3). Catalysed by maltase-glucoamylase: si (118817958).
  Starch <=> Dextrin + Maltose (R02112, EC 3.2.1.1). Catalysed by alpha-amylase: 118796915, 118797348, 118797352, zgc:66313 (118824158).
  Maltose => D-Glucose. Maltose + H2O <=> 2 D-Glucose (R00028, EC 3.2.1.20). Catalysed by maltase-glucoamylase: si; lysosomal alpha-glucosidase: si:ch73-12o23.1 (118797916), gaa (118821616); neutral alpha-glucosidase C: ganc (118823690).
  Dextrin => D-Glucose. Dextrin + H2O <=> D-Glucose + Dextrin (R01791, EC 3.2.1.3). Catalysed by maltase-glucoamylase: si.
  Maltodextrin => Maltose. Maltodextrin + H2O <=> Maltose (R11262, EC 3.2.1.1). Catalysed by alpha-amylase: 118796915, 118797348, 118797352, zgc:66313.
  UDP-glucose => D-Glucose 1-phosphate. UDP-glucose + H2O <=> UMP + D-Glucose 1-phosphate (R00287, EC 3.6.1.9). Catalysed by ectonucleotide pyrophosphatase/phosphodiesterase family member 1/3: enpp1 (118800939), 118812122.
  Sucrose => D-Glucose + D-Fructose. Sucrose + H2O <=> D-Fructose + D-Glucose (R00801, EC 3.2.1.20). Catalysed by maltase-glucoamylase: si; lysosomal alpha-glucosidase: si:ch73-12o23.1, gaa; neutral alpha-glucosidase C: ganc.
  D-Fructose => D-Fructose 6-phosphate. ATP + D-Fructose <=> ADP + D-Fructose 6-phosphate (R00760, EC 2.7.1.1). Catalysed by hexokinase: hk1, hkdc1, hk2.
  beta-D-Glucoside => D-Glucose. beta-D-Glucoside + H2O <=> D-Glucose + ROH (R03527, EC 3.2.1.21). Catalysed by beta-glucosidase: gba3.

[Other genes on the map]
  pgm2 (118817067): phosphoglucomutase-2 [K15779; EC 5.4.2.2, 5.4.2.7]

[Modules complete in this genome]
  Glycogen degradation, glycogen => glucose-6P (M00855)
  Glycogen biosynthesis, glucose-1P => glycogen/starch (M00854)
